One subsystem of Gemmobacter-aquarius (paromita98/RECONSTRUCTION-OF-GENOME-SCALE-METABOLIC-MODEL), a genome-scale metabolic model of Paragemmobacter aquarius: 37 reactions and 2 genes.

- H+ + L-Tyrosine → CO2 + Tyramine in the cytosol. L-tyrosine carboxy-lyase (tyramine-forming) (EC 4.1.1.28, 4.1.1.26, 4.1.1.27), no gene assigned.
- H2O + O2 + Tyramine → H2O2 + NH3 + 4-Hydroxyphenylacetaldehyde in the cytosol. Tyramine:oxygen oxidoreductase(deaminating)(flavin-containing) (EC 1.4.3.4, 1.4.3.9), no gene assigned.
- NAD + Tyrosol ⇌ H+ + NADH + 4-Hydroxyphenylacetaldehyde in the cytosol. 4-Hydroxyphenylethanol:NAD+ oxidoreductase (EC 1.1.1.1), no gene assigned.
- NAD + Ethanol ⇌ H+ + NADH + Acetaldehyde in the cytosol. Ethanol:NAD+ oxidoreductase (EC 1.1.1.1), no gene assigned.
- NAD + Glycerol ⇌ H+ + NADH + D-Glyceraldehyde in the cytosol. Glycerol:NAD+ oxidoreductase (EC 1.1.1.21, 1.1.1.139), encoded by NZ_CP028918_1_2975306_2974503.
- H+ + L-Dopa → CO2 + Dopamine in the cytosol. 3,4-Dihydroxy-L-phenylalanine carboxy-lyase (EC 4.1.1.28, 4.1.1.26, 4.1.1.27), no gene assigned.
- H2O + O2 + Dopamine → H2O2 + NH3 + Protocatechuatealdehyde in the cytosol. 4-(2-Aminoethyl)-1,2-benzenediol:oxygen oxidoreductase(deaminating)(flavin-containing) (EC 1.4.3.4, 1.4.3.9), no gene assigned.
- NAD + Retinol ⇌ H+ + NADH + Retinal in the cytosol. Retinol:NAD+ oxidoreductase (EC 1.1.1.105), encoded by NZ_CP028918_1_379807_379010.
- H2O + O2 + Tryptamine → H2O2 + NH3 + Indoleacetaldehyde in the cytosol. Tryptamine:oxygen oxidoreductase(deaminating)(flavin-containing) (EC 1.4.3.4, 1.4.3.9), no gene assigned.
- H+ + NADH + Propanal ⇌ NAD + Optal in the cytosol. Propane-1,3-diol:NAD+ 1-oxidoreductase (EC 1.1.1.1), no gene assigned.
- H2O + O2 + Aminoacetone → H2O2 + NH3 + 2-Oxopropanal in the cytosol. Aminoacetone:oxygen oxidoreductase(deaminating)(flavin-containing) (EC 1.4.3.4, 1.4.3.9), no gene assigned.
- H2O + O2 + Arterenol → H2O2 + NH3 + 3,4-Dihydroxymandelaldehyde in the cytosol. 4-[(1R)-2-Amino-1-hydroxyethyl]-1,2-benzenediol:oxygen oxidoreductase(deaminating)(flavin-containing) (EC 1.4.3.4, 1.4.3.9), no gene assigned.
- NAD + 3,4-Dihydroxyphenylethyleneglycol ⇌ H+ + NADH + 3,4-Dihydroxymandelaldehyde in the cytosol. 3,4-Dihydroxyphenylethyleneglycol:NAD+ oxidoreductase (EC 1.1.1.1), no gene assigned.
- NAD + 2-phenylethanol ⇌ H+ + NADH + alpha-Tolualdehyde in the cytosol. Phenylethylalcohol:NAD+ oxidoreductase (EC 1.1.1.1), no gene assigned.
- H2O + O2 + Phenethylamine → H2O2 + NH3 + alpha-Tolualdehyde in the cytosol. Phenethylamine:oxygen oxidoreductase (deaminating) (EC 1.4.3.4, 1.4.3.9), no gene assigned.
- H2O + O2 + Serotonin → H2O2 + NH3 + 5-Hydroxyindoleacetaldehyde in the cytosol. 5-Hydroxytryptamine:oxygen oxidoreductase(deaminating)(flavin-containing) (EC 1.4.3.4, 1.4.3.9), no gene assigned.
- H2O + O2 + L-Adrenaline → H2O2 + Methanamine + 3,4-Dihydroxymandelaldehyde in the cytosol. 4-[(1R)-1-Hydroxy-2-(methylamino)ethyl]-1,2-benzenediol:oxygen oxidoreductase(deaminating)(flavin-containing) (EC 1.4.3.4, 1.4.3.9), no gene assigned.
- H2O + O2 + N-Acetylputrescine → H2O2 + NH3 + N4-Acetylaminobutanal in the cytosol. N-Acetylputrescine:oxygen oxidoreductase(deaminating)(flavin-containing) (EC 1.4.3.4, 1.4.3.9), no gene assigned.
- H2O + O2 + 3-Methylhistamine → H2O2 + NH3 + Methylimidazoleacetaldehyde in the cytosol. N-Methylhistamine:oxygen oxidoreductase (deaminating) (copper-containing) (EC 1.4.3.4, 1.4.3.9), no gene assigned.
- NAD + 5beta-Cholestane-3alpha,7alpha,26-triol ⇌ H+ + NADH + 3alpha,7alpha-Dihydroxy-5beta-cholestan-26-al in the cytosol. rxn03282 (EC 1.1.1.1), no gene assigned.
- H2O + O2 + 3-Methoxytyramine → H2O2 + NH3 + 3-Methoxy-4-hydroxyphenylacetaldehyde in the cytosol. 3-Methoxytyramine:oxygen oxidoreductase (deaminating) (copper-containing) (EC 1.4.3.4, 1.4.3.9), no gene assigned.
- H2O + O2 + L-Normetanephrine → H2O2 + NH3 + 3-Methoxy-4-hydroxyphenylglycolaldehyde in the cytosol. L-Normetanephrine:oxygen oxidoreductase (deaminating) (copper-containing) (EC 1.4.3.4, 1.4.3.9), no gene assigned.
- H2O + O2 + L-Metanephrine → H2O2 + Methanamine + 3-Methoxy-4-hydroxyphenylglycolaldehyde in the cytosol. L-Metanephrine:oxygen oxidoreductase (deaminating) (flavin-containing) (EC 1.4.3.4, 1.4.3.9), no gene assigned.
- O2 + 3-Hydroxykynurenamine → H2O2 + NH3 + Quinoline-4,8-diol in the cytosol. 3-Hydroxykynurenamine:oxygen oxidoreductase(deaminating)(flavin-containing) (EC 1.4.3.4, 1.4.3.9), no gene assigned.
- O2 + 5-Hydroxykynurenamine → H2O2 + NH3 + Quinoline-4,6-diol in the cytosol. 5-Hydroxykynurenamine:oxygen oxidoreductase(deaminating)(flavin-containing) (EC 1.4.3.4, 1.4.3.9), no gene assigned.
- NAD + Isoamyl alcohol ⇌ H+ + NADH + 3-Methylbutanal in the cytosol. 3-Methylbutanol:NAD(P) oxidoreductase (EC 1.1.1.1), no gene assigned.
- NAD + 1-Naphthalenemethanol ⇌ H+ + NADH + 1-Naphthaldehyde in the cytosol. 1-hydroxymethylnaphthalene:NAD+ oxidoreductase (EC 1.1.1.1), no gene assigned.
- NAD + (2-Naphthyl)methanol ⇌ H+ + NADH + 2-Naphthaldehyde in the cytosol. (2-naphthyl)methanol:NAD+ oxidoreductase (EC 1.1.1.1), no gene assigned.
- H+ + NADH + Chloral hydrate → H2O + NAD + Trichloroethanol in the cytosol. Trichloroethanol:NAD+ oxidoreductase (EC 1.1.1.1), no gene assigned.
- H+ + NADH + Aldophosphamide ⇌ NAD + Alcophosphamide in the cytosol. alcophosphamide:NAD+ oxidoreductase (EC 1.1.1.1), no gene assigned.
- NAD + 2-Phenyl-1,3-propanediol monocarbamate ⇌ H+ + NADH + 3-Carbamoyl-2-phenylpropionaldehyde in the cytosol. 2-phenyl-1,3-propanediol monocarbamate:NAD+ oxidoreductase (EC 1.1.1.1), no gene assigned.
- NAD + 4-Hydroxy-5-phenyltetrahydro-1,3-oxazin-2-one ⇌ H+ + NADH + 5-Phenyl-1,3-oxazinane-2,4-dione in the cytosol. 4-hydroxy-5-phenyltetrahydro-1,3-oxazin-2-one:NAD+ oxidoreductase (EC 1.1.1.1), no gene assigned.
- H2O + O2 + Didemethylcitalopram → H2O2 + NH3 + Citalopram aldehyde in the cytosol. didemethylcitalopram:oxygen oxidoreductase(deaminating)(flavin-containing) (EC 1.4.3.4, 1.4.3.9), no gene assigned.
- H2O + O2 + Citalopram → H2O2 + (CH3)2NH + Citalopram aldehyde in the cytosol. Citalopram:oxygen oxidoreductase(deaminating)(flavin-containing) (EC 1.4.3.4, 1.4.3.9), no gene assigned.
- H2O + O2 + Demethylcitalopram → H2O2 + Methanamine + Citalopram aldehyde in the cytosol. Demethylcitalopram:oxygen oxidoreductase(deaminating)(flavin-containing) (EC 1.4.3.4, 1.4.3.9), no gene assigned.
- NAD + trans-3-Chloro-2-propene-1-ol ⇌ H+ + NADH + 3-Chloroallyl aldehyde in the cytosol. trans-3-Chloro-2-propene-1-ol:NAD+ oxidoreductase (EC 1.1.1.1), no gene assigned.
- NAD + cis-3-Chloro-2-propene-1-ol ⇌ H+ + NADH + cis-3-Chloroallyl aldehyde in the cytosol. cis-3-Chloro-2-propene-1-ol:NAD+ oxidoreductase (EC 1.1.1.1), no gene assigned.

Subsystem: salidroside biosynthesis